Cytoskeleton organisation > nuclear dynamics > nuclear envelope to cytoskeleton bridging > actin cytoskeleton connecting factor (SINE)
Brassica napus, MapMan bin assignment (PLAZA 5.0)

Identifier: 20.4.1.1
Parent bin: Cytoskeleton organisation > nuclear dynamics > nuclear envelope to cytoskeleton bridging

Genes assigned to this bin (7):
A01p41230 A05p43390 A09p01870 BNapus_Darmor_BZH_scaffold_78p00480 C05p56450 C05p63090 C09p01910
